Organism: Dongshaea marina DM2, genome GCF_003072645.1 (Gammaproteobacteria); 8 of 10 orthologous groups of one pathway present.

- AceF, Pyruvate/2-oxoglutarate dehydrogenase complex, dihydrolipoamide acyltransferase (E2) component (COG0508; EC 2.3.1.12): DB847_RS02340 (WP_108649269.1, 529 aa), DB847_RS10060 (WP_108650558.1, 396 aa)
- PorA, Pyruvate:ferredoxin oxidoreductase or related 2-oxoacid:ferredoxin oxidoreductase, alpha subunit (COG0674; EC 1.2.7.1): DB847_RS12880 (WP_199911859.1, 1188 aa), DB847_RS14965 (WP_108651421.1, 1177 aa)
- PorB, Pyruvate:ferredoxin oxidoreductase or related 2-oxoacid:ferredoxin oxidoreductase, beta subunit (COG1013; EC 1.2.7.1): DB847_RS12880 (WP_199911859.1, 1188 aa), DB847_RS14965 (WP_108651421.1, 1177 aa)
- PorG, Pyruvate:ferredoxin oxidoreductase or related 2-oxoacid:ferredoxin oxidoreductase, gamma subunit (COG1014; EC 1.2.7.1): DB847_RS12880 (WP_199911859.1, 1188 aa), DB847_RS14965 (WP_108651421.1, 1177 aa)
- PorD, Pyruvate:ferredoxin oxidoreductase or related 2-oxoacid:ferredoxin oxidoreductase, delta subunit (COG1144; EC 1.2.7.1): DB847_RS12875 (WP_108651069.1, 551 aa), DB847_RS20075 (WP_108652285.1, 404 aa)
- PflD, Pyruvate-formate lyase (COG1882; EC 2.3.1.54): DB847_RS10800 (WP_108650686.1, 811 aa), DB847_RS11015 (WP_108652958.1, 761 aa), DB847_RS16490 (WP_108651686.1, 761 aa)
- AceE, Pyruvate dehydrogenase complex, dehydrogenase (E1) component (COG2609; EC 1.2.4.1): DB847_RS02335 (WP_108649268.1, 885 aa)
- PDC1, TPP-dependent 2-oxoacid decarboxylase, includes indolepyruvate decarboxylase (COG3961; EC 4.1.1.1): DB847_RS09590 (WP_108650483.1, 529 aa), DB847_RS18535 (WP_108652031.1, 425 aa), DB847_RS18540 (WP_234418637.1, 129 aa)
Not found in this genome: AcoB (COG0022), AcoA (COG1071)

Pathway or system: Pyruvate oxidation.
